One subsystem of 2725493.3 (emmamglass/ProbioticsAndWomensHealth), a genome-scale metabolic model of Brevundimonas huaxiensis: 8 reactions and 12 genes.
The model file names no subsystems; reactions are grouped by the subsystem or pathway that their identifiers have in BiGG, VMH, KEGG or MetaCyc, so a group may be only a fragment of its pathway.
Gene identifiers with a prefix, such as brev:E7T10_02330, appear to be sequence matches in KEGG and can belong to other species.

reaction | equation | compartment | EC | gene rule | PMID
Dttp:Alpha-D-Glucose-1-Phosphate Thymidylyltransferase | Glucose-1-phosphate + TTP ⇌ dTDPglucose + PPi | cytosol | 2.7.7.24 | brev:E7T10_02330 | -
Dtdp-Glucose 4,6-Dehydratase | dTDPglucose → dTDP-4-oxo-6-deoxy-D-glucose + H2O | cytosol | 4.2.1.46 | brev:E7T10_02340 or mll:B1R94_07550 | -
dTDP-4-dehydro-6-deoxy-D-glucose 3,5-epimerase | dTDP-4-oxo-6-deoxy-D-glucose ⇌ dTDP-4-oxo-L-rhamnose | cytosol | 5.1.3.13 | brev:E7T10_02345 | -
Dtdp-4-Dehydrorhamnose Reductase | NADPH + H+ + dTDP-4-oxo-L-rhamnose ⇌ dTDP-rhamnose + NADP | cytosol | 1.1.1.133 | brev:E7T10_02335 | -
Myo-Inositol-1(Or 4)-Monophosphatase | Inositol 3-phosphate + H2O → Phosphate + L-Inositol | cytosol | 3.1.3.25 | hne:HNE_1365 or brg:A4249_09205 or brg:A4249_08840 or bja:blr7731 | -
myo-Inositol:NAD+ 2-oxidoreductase | NAD + L-Inositol ⇌ 2-Inosose + NADH + H+ | cytosol | 1.1.1.18 | cdx:CDES_09520 | -
ATP:streptomycin 6-phosphotransferase | Streptomycin + ATP ⇌ Streptomycin 6-phosphate + ADP + H+ | cytosol | 2.7.1.72 | esl:O3K_00460 | -
Hexokinase | ATP + D-Glucose ⇌ ADP + H+ + D-glucose-6-phosphate | cytosol | 2.7.1.1, 2.7.1.2 | brev:E7T10_05020 | -

Genes: brev:E7T10_02330, hne:HNE_1365, brg:A4249_09205, brg:A4249_08840, bja:blr7731, brev:E7T10_02340, mll:B1R94_07550, brev:E7T10_02345, esl:O3K_00460, cdx:CDES_09520, brev:E7T10_05020, brev:E7T10_02335

Subsystem: Streptomycin biosynthesis